Polypeptide chain elongation in Mesocestoides corti

Class: Protein biosynthesis. Proteins placed by automatic annotation (unreviewed entries).

Other members. Genes: MCOS_LOCUS2724 (A0A3P6GC18)
